# Pentose phosphate pathway - Tateyamaria omphalii
KEGG pathway tom00030
Organism: Tateyamaria omphalii (Prokaryotes > Bacteria > Alphaproteobacteria > Tateyamaria)
The steps and any description are KEGG's general ones. This genome's genes are matched to them by orthology.
Class: Metabolism > Carbohydrate metabolism

The pentose phosphate pathway is a process of glucose turnover that produces NADPH as reducing equivalents and pentoses as essential parts of nucleotides. There are two different phases in the pathway. One is irreversible oxidative phase in which glucose-6P is converted to ribulose-5P by oxidative decarboxylation, and NADPH is generated. The other is reversible non-oxidative phase in which phosphorylated sugars are interconverted to generate xylulose-5P, ribulose-5P, and ribose-5P. Phosphoribosyl pyrophosphate (PRPP) formed from ribose-5P is an activated compound used in the biosynthesis of histidine and purine/pyrimidine nucleotides. This pathway map also shows the Entner-Doudoroff pathway where 6-P-gluconate is dehydrated and then cleaved into pyruvate and glyceraldehyde-3P.

## Pentose phosphate pathway (Pentose phosphate cycle) (module M00004, complete in this genome)
(1) beta-D-Glucose 6-phosphate => D-Glucono-1,5-lactone 6-phosphate. beta-D-Glucose 6-phosphate + NADP+ <=> D-Glucono-1,5-lactone 6-phosphate + NADPH + H+ (R02736, EC 1.1.1.363, 1.1.1.49). Catalysed by glucose-6-phosphate 1-dehydrogenase: BWR18_07575. Alternatively: beta-D-Glucose 6-phosphate + NAD+ <=> D-Glucono-1,5-lactone 6-phosphate + NADH + H+ (R10907, EC 1.1.1.363). Catalysed by glucose-6-phosphate 1-dehydrogenase: BWR18_07575.
(2) D-Glucono-1,5-lactone 6-phosphate => 6-Phospho-D-gluconate. D-Glucono-1,5-lactone 6-phosphate + H2O <=> 6-Phospho-D-gluconate (R02035, EC 3.1.1.31). Catalysed by 6-phosphogluconolactonase: BWR18_07570.
(3) 6-Phospho-D-gluconate => D-Ribulose 5-phosphate. 6-Phospho-D-gluconate + NADP+ <=> D-Ribulose 5-phosphate + CO2 + NADPH + H+ (R01528, EC 1.1.1.44). Catalysed by 6-phosphogluconate dehydrogenase: BWR18_19905. Alternatively: 6-Phospho-D-gluconate + NAD+ <=> D-Ribulose 5-phosphate + CO2 + NADH + H+ (R10221, EC 1.1.1.343). Catalysed by 6-phosphogluconate dehydrogenase: BWR18_19905.
(4) D-Ribulose 5-phosphate <=> D-Xylulose 5-phosphate (R01529, EC 5.1.3.1). Catalysed by ribulose-phosphate 3-epimerase: BWR18_00495.
(5) From the product of step 3: D-Ribulose 5-phosphate <=> D-Ribose 5-phosphate. D-Ribose 5-phosphate <=> D-Ribulose 5-phosphate (R01056, EC 5.3.1.6). Catalysed by ribose 5-phosphate isomerase A: BWR18_04770; ribose 5-phosphate isomerase B: BWR18_14935.
(6) D-Ribose 5-phosphate + D-Xylulose 5-phosphate <=> Sedoheptulose 7-phosphate + D-Glyceraldehyde 3-phosphate. Sedoheptulose 7-phosphate + D-Glyceraldehyde 3-phosphate <=> D-Ribose 5-phosphate + D-Xylulose 5-phosphate (R01641, EC 2.2.1.1). Catalysed by transketolase: BWR18_05465.
(7) Sedoheptulose 7-phosphate + D-Glyceraldehyde 3-phosphate <=> D-Erythrose 4-phosphate + D-Fructose 6-phosphate (R08575, EC 2.2.1.2). Catalysed by transaldolase: BWR18_10825.
(8) D-Erythrose 4-phosphate + D-Xylulose 5-phosphate <=> D-Fructose 6-phosphate + D-Glyceraldehyde 3-phosphate. D-Fructose 6-phosphate + D-Glyceraldehyde 3-phosphate <=> D-Erythrose 4-phosphate + D-Xylulose 5-phosphate (R01067, EC 2.2.1.1). Catalysed by transketolase: BWR18_05465.
(9) D-Fructose 6-phosphate <=> alpha-D-Glucose 6-phosphate. alpha-D-Glucose 6-phosphate <=> D-Fructose 6-phosphate (R13199, EC 5.3.1.9). Catalysed by glucose-6-phosphate isomerase: BWR18_07565.
(10) alpha-D-Glucose 6-phosphate <=> beta-D-Glucose 6-phosphate (R02739, EC 5.3.1.9). Catalysed by glucose-6-phosphate isomerase: BWR18_07565.

## Entner-Doudoroff pathway, glucose-6P => glyceraldehyde-3P + pyruvate (module M00008, complete in this genome)
(1) beta-D-Glucose 6-phosphate => D-Glucono-1,5-lactone 6-phosphate. Reaction R02736 (BWR18_07575), as in step 1 of module M00004.
(2) D-Glucono-1,5-lactone 6-phosphate => 6-Phospho-D-gluconate. Reaction R02035 (BWR18_07570), as in step 2 of module M00004.
(3) 6-Phospho-D-gluconate => 2-Dehydro-3-deoxy-6-phospho-D-gluconate. 6-Phospho-D-gluconate <=> 2-Dehydro-3-deoxy-6-phospho-D-gluconate + H2O (R02036, EC 4.2.1.12). Catalysed by phosphogluconate dehydratase: BWR18_14035.
(4) 2-Dehydro-3-deoxy-6-phospho-D-gluconate <=> D-Glyceraldehyde 3-phosphate + Pyruvate (R05605, EC 4.1.2.14). Catalysed by 2-dehydro-3-deoxyphosphogluconate aldolase / (4S)-4-hydroxy-2-oxoglutarate aldolase: BWR18_14030.

## Further reactions
- D-Fructose 1,6-bisphosphate <=> D-Glyceraldehyde 3-phosphate. D-Fructose 1,6-bisphosphate <=> Glycerone phosphate + D-Glyceraldehyde 3-phosphate (R01068, EC 4.1.2.13). Catalysed by fructose-bisphosphate aldolase, class I: BWR18_06695; fructose-bisphosphate aldolase, class II: BWR18_02905.
- D-Ribose 5-phosphate <=> 5-Phospho-alpha-D-ribose 1-diphosphate. ATP + D-Ribose 5-phosphate <=> AMP + 5-Phospho-alpha-D-ribose 1-diphosphate (R01049, EC 2.7.6.1). Catalysed by ribose-phosphate pyrophosphokinase: BWR18_11580.
- 2-Dehydro-3-deoxy-D-gluconate => 2-Dehydro-3-deoxy-6-phospho-D-gluconate. ATP + 2-Dehydro-3-deoxy-D-gluconate <=> ADP + 2-Dehydro-3-deoxy-6-phospho-D-gluconate (R01541, EC 2.7.1.45). Catalysed by 2-dehydro-3-deoxygluconokinase: BWR18_15530.
- D-Fructose 1,6-bisphosphate => D-Fructose 6-phosphate. D-Fructose 1,6-bisphosphate + H2O <=> D-Fructose 6-phosphate + Orthophosphate (R00762, EC 3.1.3.11). Catalysed by fructose-1,6-bisphosphatase II / sedoheptulose-1,7-bisphosphatase: BWR18_09635.
- alpha-D-Glucose 6-phosphate <=> beta-D-Fructose 6-phosphate (R02740, EC 5.3.1.9). Catalysed by glucose-6-phosphate isomerase: BWR18_07565.
- D-Gluconic acid => 6-Phospho-D-gluconate. ATP + D-Gluconic acid <=> ADP + 6-Phospho-D-gluconate (R01737, EC 2.7.1.12). Catalysed by gluconokinase: BWR18_20005.
- D-Gluconic acid => 2-Keto-D-gluconic acid. D-Gluconic acid + FAD <=> 2-Keto-D-gluconic acid + FADH2 (R01741, EC 1.1.99.3). Catalysed by gluconate 2-dehydrogenase alpha chain: BWR18_01730; gluconate 2-dehydrogenase gamma chain: BWR18_01725.
- D-Glycerate => 2-Phospho-D-glycerate. D-Glycerate + ATP <=> 2-Phospho-D-glycerate + ADP (R08572, EC 2.7.1.165). Catalysed by glycerate 2-kinase: BWR18_03865.
- D-Glucose => D-Glucono-1,5-lactone. D-Glucose + Quinone <=> D-Glucono-1,5-lactone + Hydroquinone (R00305, EC 1.1.5.9). Catalysed by glucose dehydrogenase: BWR18_01810.
- D-Glucono-1,5-lactone => D-Gluconic acid. D-Glucono-1,5-lactone + H2O <=> D-Gluconic acid (R01519, EC 3.1.1.17). Catalysed by gluconolactonase: BWR18_19910.
- D-Ribose <=> D-Ribose 5-phosphate. ATP + D-Ribose <=> ADP + D-Ribose 5-phosphate (R01051, EC 2.7.1.15). Catalysed by ribokinase: BWR18_16625.
- alpha-D-Ribose 1-phosphate <=> D-Ribose 5-phosphate (R01057, EC 5.4.2.2, 5.4.2.7). Catalysed by phosphoglucomutase: BWR18_18845; phosphopentomutase: BWR18_03055; phosphomannomutase / phosphoglucomutase: BWR18_01275.
- 2-Deoxy-D-ribose 1-phosphate <=> 2-Deoxy-D-ribose 5-phosphate (R02749, EC 5.4.2.7). Catalysed by phosphopentomutase: BWR18_03055.
- 2-Deoxy-D-ribose 5-phosphate <=> D-Glyceraldehyde 3-phosphate. 2-Deoxy-D-ribose 5-phosphate <=> D-Glyceraldehyde 3-phosphate + Acetaldehyde (R01066, EC 4.1.2.4). Catalysed by deoxyribose-phosphate aldolase: BWR18_18070.
- Deoxyribose <=> 2-Deoxy-D-ribose 5-phosphate. 2-Deoxy-D-ribose 5-phosphate + ADP <=> Deoxyribose + ATP (R02750, EC 2.7.1.15). Catalysed by ribokinase: BWR18_16625.
- D-Ribose 1,5-bisphosphate => 5-Phospho-alpha-D-ribose 1-diphosphate. D-Ribose 1,5-bisphosphate + ATP <=> 5-Phospho-alpha-D-ribose 1-diphosphate + ADP (R06836, EC 2.7.4.23). Catalysed by ribose 1,5-bisphosphokinase: BWR18_00245.

## Modules complete in this genome
- Glucuronate degradation, glucuronate => pyruvate + glyceraldehyde-3P (M00061)
- Pentose phosphate pathway (Pentose phosphate cycle) (M00004)
- PRPP biosynthesis, ribose-5P => PRPP (M00005)
- Pentose phosphate pathway, oxidative phase, glucose-6P => ribulose-5P (M00006)
- Pentose phosphate pathway, non-oxidative phase, fructose-6P => ribose-5P (M00007)
- Entner-Doudoroff pathway, glucose-6P => glyceraldehyde-3P + pyruvate (M00008)
